GDP-L-fucose biosynthesis via de novo pathway in Flavimaricola marinus

Class: Nucleotide-sugar biosynthesis. Proteins placed by automatic annotation (unreviewed entries).

Sub-pathway: GDP-L-fucose from GDP-alpha-D-mannose
Step 2 of 2: GDP-L-fucose synthase (EC 1.1.1.271). Genes: fcl (LOM8899_03383, A0A238LHW7)
  GDP-beta-L-fucose + NADP(+) = GDP-4-dehydro-alpha-D-rhamnose + NADPH + H(+) [RHEA:18885]
